Pathway: Pyrimidine metabolism - Miscanthus floridulus
KEGG pathway mflo00240
Organism: Miscanthus floridulus (Eukaryotes > Plants > Monocots > Grass family)
Genes are placed on KEGG's reference pathway by orthology. The organism may not use every step.
Class: Metabolism > Nucleotide metabolism

## Pyrimidine degradation, uracil => beta-alanine, thymine => 3-aminoisobutanoate (module M00046, complete in this genome)
Step 1: Uracil <=> 5,6-Dihydrouracil. 5,6-Dihydrouracil + NADP+ <=> Uracil + NADPH + H+ (R00978, EC 1.3.1.2). Catalysed by dihydropyrimidine dehydrogenase (NADP+): 136464399, 136478039.
Step 2: 5,6-Dihydrouracil <=> 3-Ureidopropionate. 5,6-Dihydrouracil + H2O <=> 3-Ureidopropionate (R02269, EC 3.5.2.2). Catalysed by dihydropyrimidinase: 136450643.
Step 3: 3-Ureidopropionate => beta-Alanine. 3-Ureidopropionate + H2O <=> beta-Alanine + CO2 + Ammonia (R00905, EC 3.5.1.6). Catalysed by beta-ureidopropionase: 136542323, 136552351.
Step 4: New starting compound: Thymine <=> (R)-5,6-Dihydrothymine. (R)-5,6-Dihydrothymine + NADP+ <=> Thymine + NADPH + H+ (R01415, EC 1.3.1.2). Catalysed by dihydropyrimidine dehydrogenase (NADP+): 136464399, 136478039.
Step 5: (R)-5,6-Dihydrothymine <=> (R)-3-Ureidoisobutyrate. (R)-5,6-Dihydrothymine + H2O <=> (R)-3-Ureidoisobutyrate (R03055, EC 3.5.2.2). Catalysed by dihydropyrimidinase: 136450643.
Step 6: (R)-3-Ureidoisobutyrate => (R)-3-Amino-2-methylpropanoate. (R)-3-Ureidoisobutyrate + H2O <=> (R)-3-Amino-2-methylpropanoate + CO2 + Ammonia (R04666, EC 3.5.1.6). Catalysed by beta-ureidopropionase: 136542323, 136552351.

## Pyrimidine deoxyribonucleotide biosynthesis, UDP => dTTP (module M00938, complete in this genome)
Step 1: UDP => dUDP. dUDP + Thioredoxin disulfide + H2O <=> Thioredoxin + UDP (R02018, EC 1.17.4.1). Catalysed by ribonucleoside-diphosphate reductase subunit M1: 136475146, 136520108, 136527263; ribonucleoside-diphosphate reductase subunit M2: 136497493, 136520748, 136520996, 136527985.
Step 2: dUDP <=> dUTP. ATP + dUDP <=> ADP + dUTP (R02331, EC 2.7.4.6). Catalysed by nucleoside-diphosphate kinase: 136504557, 136504847, 136505514, 136505538, 136505566, 136508023, 136508160, 136512185, 136533756, 136533761, 136540261.
Step 3: dUTP => dUMP. dUTP + H2O <=> dUMP + Diphosphate (R02100, EC 3.6.1.23). Catalysed by dUTP diphosphatase: 136452207, 136473377, 136473458, 136538456.
Step 4: dUMP => dTMP. dUMP + 5,10-Methylenetetrahydrofolate <=> Dihydrofolate + dTMP (R02101, EC 2.1.1.45). Catalysed by dihydrofolate reductase / thymidylate synthase: 136481906, 136483752, 136484999, 136486805, 136505104, 136508437, 136508568.
Step 5: dTMP => dTDP. ATP + dTMP <=> ADP + dTDP (R02094, EC 2.7.4.9). Catalysed by dTMP kinase: 136547335, 136547353, 136552810.
Step 6: dTDP <=> dTTP. ATP + dTDP <=> ADP + dTTP (R02093, EC 2.7.4.6). Catalysed by nucleoside-diphosphate kinase: 136504557, 136504847, 136505514, 136505538, 136505566, 136508023, 136508160, 136512185, 136533756, 136533761, 136540261.

## Pyrimidine ribonucleotide biosynthesis, UMP => UDP/UTP,CDP/CTP (module M00052, complete in this genome)
Step 1: UMP <=> UDP. ATP + UMP <=> ADP + UDP (R00158, EC 2.7.4.14, 2.7.4.22). Catalysed by uridylate kinase: 136459975; UMP-CMP kinase: 136467864, 136475021, 136492956, 136496518, 136500582, 136500605, 136522223, 136530797.
Step 2: UDP <=> UTP. ATP + UDP <=> ADP + UTP (R00156, EC 2.7.4.6). Catalysed by nucleoside-diphosphate kinase: 136504557, 136504847, 136505514, 136505538, 136505566, 136508023, 136508160, 136512185, 136533756, 136533761, 136540261.
Step 3: UTP => CTP. ATP + UTP + Ammonia <=> ADP + Orthophosphate + CTP (R00571, EC 6.3.4.2). Catalysed by CTP synthase: 136450108, 136450235, 136451378, 136452405, 136461561, 136483286, 136483482, 136502522, 136504347, 136509590, 136511432, 136511622, 136514967, 136516324, 136533010, 136535972. Alternatively: ATP + UTP + L-Glutamine + H2O <=> ADP + Orthophosphate + CTP + L-Glutamate (R00573, EC 6.3.4.2). Catalysed by CTP synthase: 136450108, 136450235, 136451378, 136452405, 136461561, 136483286, 136483482, 136502522, 136504347, 136509590, 136511432, 136511622, 136514967, 136516324, 136533010, 136535972.
Step 4: CTP <=> CDP. ATP + CDP <=> ADP + CTP (R00570, EC 2.7.4.6). Catalysed by nucleoside-diphosphate kinase: 136504557, 136504847, 136505514, 136505538, 136505566, 136508023, 136508160, 136512185, 136533756, 136533761, 136540261.

## Deoxyribonucleotide biosynthesis, ADP/GDP/CDP/UDP => dATP/dGTP/dCTP/dUTP (module M00053, complete in this genome)
Step 1: ADP => dADP. dADP + Thioredoxin disulfide + H2O <=> Thioredoxin + ADP (R02017, EC 1.17.4.1). Catalysed by ribonucleoside-diphosphate reductase subunit M1: 136475146, 136520108, 136527263; ribonucleoside-diphosphate reductase subunit M2: 136497493, 136520748, 136520996, 136527985.
Step 2: dADP => dATP. ATP + dADP <=> ADP + dATP (R01137, EC 2.7.4.6). Catalysed by nucleoside-diphosphate kinase: 136504557, 136504847, 136505514, 136505538, 136505566, 136508023, 136508160, 136512185, 136533756, 136533761, 136540261.
Step 3: New starting compound: GDP => dGDP. dGDP + Thioredoxin disulfide + H2O <=> GDP + Thioredoxin (R02019, EC 1.17.4.1). Catalysed by ribonucleoside-diphosphate reductase subunit M1: 136475146, 136520108, 136527263; ribonucleoside-diphosphate reductase subunit M2: 136497493, 136520748, 136520996, 136527985.
Step 4: dGDP => dGTP. ATP + dGDP <=> ADP + dGTP (R01857, EC 2.7.4.6). Catalysed by nucleoside-diphosphate kinase: 136504557, 136504847, 136505514, 136505538, 136505566, 136508023, 136508160, 136512185, 136533756, 136533761, 136540261.
Step 5: New starting compound: CDP => dCDP. dCDP + Thioredoxin disulfide + H2O <=> Thioredoxin + CDP (R02024, EC 1.17.4.1). Catalysed by ribonucleoside-diphosphate reductase subunit M1: 136475146, 136520108, 136527263; ribonucleoside-diphosphate reductase subunit M2: 136497493, 136520748, 136520996, 136527985.
Step 6: dCDP <=> dCTP. ATP + dCDP <=> ADP + dCTP (R02326, EC 2.7.4.6). Catalysed by nucleoside-diphosphate kinase: 136504557, 136504847, 136505514, 136505538, 136505566, 136508023, 136508160, 136512185, 136533756, 136533761, 136540261.
Step 7: New starting compound: UDP => dUDP. Reaction R02018 (136475146, 136520108, 136527263, 136497493, 136520748, 136520996, 136527985), as in step 1 of module M00938.
Step 8: dUDP <=> dUTP. Reaction R02331 (136504557, 136504847, 136505514, 136505538, 136505566, 136508023, 136508160, 136512185, 136533756, 136533761, 136540261), as in step 2 of module M00938.

## Further reactions
L-Glutamine => Carbamoyl phosphate. 2 ATP + L-Glutamine + HCO3- + H2O <=> 2 ADP + Orthophosphate + L-Glutamate + Carbamoyl phosphate (R00575, EC 6.3.5.5). Catalysed by carbamoyl-phosphate synthase large subunit: 136450057, 136458385; carbamoyl-phosphate synthase small subunit: 136464475, 136467595, 136474644, 136531501.
Carbamoyl phosphate => N-Carbamoyl-L-aspartate. Carbamoyl phosphate + L-Aspartate <=> Orthophosphate + N-Carbamoyl-L-aspartate (R01397, EC 2.1.3.2). Catalysed by aspartate carbamoyltransferase catalytic subunit: 136471782, 136471880, 136501468.
N-Carbamoyl-L-aspartate <=> (S)-Dihydroorotate. (S)-Dihydroorotate + H2O <=> N-Carbamoyl-L-aspartate (R01993, EC 3.5.2.3). Catalysed by dihydroorotase: 136450449, 136453226, 136458986.
(S)-Dihydroorotate <=> Orotate. (S)-Dihydroorotate + Quinone <=> Orotate + Hydroquinone (R01868, EC 1.3.5.2). Catalysed by dihydroorotate dehydrogenase: 136494110, 136494228, 136497981.
Orotate + 5-Phospho-alpha-D-ribose 1-diphosphate <=> Orotidine 5'-phosphate. Orotidine 5'-phosphate + Diphosphate <=> Orotate + 5-Phospho-alpha-D-ribose 1-diphosphate (R01870, EC 2.4.2.10). Catalysed by uridine monophosphate synthetase: 136454020, 136454022, 136457214, 136459913, 136459914, 136460010.
Orotidine 5'-phosphate => UMP. Orotidine 5'-phosphate <=> UMP + CO2 (R00965, EC 4.1.1.23). Catalysed by uridine monophosphate synthetase: 136454020, 136454022, 136457214, 136459913, 136459914, 136460010.
Uracil => UMP. UMP + Diphosphate <=> Uracil + 5-Phospho-alpha-D-ribose 1-diphosphate (R00966, EC 2.4.2.9). Catalysed by uracil phosphoribosyltransferase: 136494035, 136498313, 136513027, 136513066, 136530391, 136531384, 136531386, 136532013, 136534328.
UMP => Uridine. UMP + H2O <=> Uridine + Orthophosphate (R00963, EC 3.1.3.5). Catalysed by 5'/3'-nucleotidase: 136452778, 136452820, 136456445, 136549530.
Uridine => UMP. ATP + Uridine <=> ADP + UMP (R00964, EC 2.7.1.48). Catalysed by uridine kinase: 136455931, 136460489, 136466447, 136467594, 136531500, 136542129, 136549987.
Uracil <=> Pseudouridine 5'-phosphate. Uracil + D-Ribose 5-phosphate <=> Pseudouridine 5'-phosphate + H2O (R01055, EC 4.2.1.70). Catalysed by pseudouridylate synthase: 136516586, 136517583, 136518028.
Uridine => UMP. UTP + Uridine <=> UDP + UMP (R00967). Catalysed by uridine kinase: 136455931, 136460489, 136466447, 136467594, 136531500, 136542129, 136549987.
Uridine => UMP. GTP + Uridine <=> GDP + UMP (R00968, EC 2.7.1.48). Catalysed by uridine kinase: 136455931, 136460489, 136466447, 136467594, 136531500, 136542129, 136549987.
Uridine => UMP. ITP + Uridine <=> IDP + UMP (R00970). Catalysed by uridine kinase: 136455931, 136460489, 136466447, 136467594, 136531500, 136542129, 136549987.
Uridine => Uracil. Uridine + H2O <=> Uracil + D-Ribose (R01080, EC 3.2.2.3). Catalysed by uridine nucleosidase: 136451833, 136457964, 136472994, 136473047, 136500379, 136551467.
Uridine => UMP. dGTP + Uridine <=> dGDP + UMP (R01880). Catalysed by uridine kinase: 136455931, 136460489, 136466447, 136467594, 136531500, 136542129, 136549987.
Uridine => UMP. dTTP + Uridine <=> dTDP + UMP (R02097). Catalysed by uridine kinase: 136455931, 136460489, 136466447, 136467594, 136531500, 136542129, 136549987.
Uridine => UMP. dCTP + Uridine <=> dCDP + UMP (R02327). Catalysed by uridine kinase: 136455931, 136460489, 136466447, 136467594, 136531500, 136542129, 136549987.
Uridine => UMP. dUTP + Uridine <=> dUDP + UMP (R02332). Catalysed by uridine kinase: 136455931, 136460489, 136466447, 136467594, 136531500, 136542129, 136549987.
UDP => UMP. UDP + H2O <=> UMP + Orthophosphate (R00155, EC 3.6.1.5). Catalysed by apyrase: 136477161, 136498297, 136500663, 136539787; apyrase: 136479666, 136481738, 136481777, 136505279, 136508229, 136508307, 136532054, 136545381, 136547503, 136552936.
dUMP => dUDP. ATP + dUMP <=> ADP + dUDP (R02098, EC 2.7.4.9). Catalysed by dTMP kinase: 136547335, 136547353, 136552810.
dUMP => Deoxyuridine. dUMP + H2O <=> Deoxyuridine + Orthophosphate (R02102, EC 3.1.3.5, 3.1.3.89). Catalysed by 5'/3'-nucleotidase: 136452778, 136452820, 136456445, 136549530; 5'-deoxynucleotidase: 136458586, 136462820, 136462868, 136471273.
Deoxyuridine => dUMP. ATP + Deoxyuridine <=> ADP + dUMP (R02099, EC 2.7.1.21). Catalysed by thymidine kinase: 136539498, 136539565.
dTMP => Thymidine. dTMP + H2O <=> Thymidine + Orthophosphate (R01569, EC 3.1.3.5, 3.1.3.89). Catalysed by 5'/3'-nucleotidase: 136452778, 136452820, 136456445, 136549530; 5'-deoxynucleotidase: 136458586, 136462820, 136462868, 136471273.
Thymidine => dTMP. ATP + Thymidine <=> ADP + dTMP (R01567, EC 2.7.1.21). Catalysed by thymidine kinase: 136539498, 136539565.
dTDP => dTMP. dTDP + H2O <=> dTMP + Orthophosphate (R02092, EC 3.6.1.5). Catalysed by apyrase: 136477161, 136498297, 136500663, 136539787; apyrase: 136479666, 136481738, 136481777, 136505279, 136508229, 136508307, 136532054, 136545381, 136547503, 136552936.
dTTP => dTDP. dTTP + H2O <=> dTDP + Orthophosphate (R02095, EC 3.6.1.5). Catalysed by apyrase: 136477161, 136498297, 136500663, 136539787; apyrase: 136479666, 136481738, 136481777, 136505279, 136508229, 136508307, 136532054, 136545381, 136547503, 136552936.
dTTP => dTMP. dTTP + H2O <=> dTMP + Diphosphate (R11323, EC 3.6.1.9). Catalysed by ectonucleotide pyrophosphatase/phosphodiesterase family member 1/3: 136451442.
UTP => UDP. UTP + H2O <=> UDP + Orthophosphate (R00159, EC 3.6.1.5). Catalysed by apyrase: 136477161, 136498297, 136500663, 136539787; apyrase: 136479666, 136481738, 136481777, 136505279, 136508229, 136508307, 136532054, 136545381, 136547503, 136552936.
UTP => UMP. UTP + H2O <=> UMP + Diphosphate (R00662, EC 3.6.1.9). Catalysed by ectonucleotide pyrophosphatase/phosphodiesterase family member 1/3: 136451442.
CTP => CMP. CTP + H2O <=> CMP + Diphosphate (R00515, EC 3.6.1.9). Catalysed by ectonucleotide pyrophosphatase/phosphodiesterase family member 1/3: 136451442.
Cytidine => CMP. ATP + Cytidine <=> ADP + CMP (R00513, EC 2.7.1.48). Catalysed by uridine kinase: 136455931, 136460489, 136466447, 136467594, 136531500, 136542129, 136549987.
CMP => Cytidine. CMP + H2O <=> Cytidine + Orthophosphate (R00511, EC 3.1.3.5, 3.1.3.91). Catalysed by 5'/3'-nucleotidase: 136452778, 136452820, 136456445, 136549530; 7-methylguanosine nucleotidase: 136470837, 136538555, 136538557.
Cytidine => CMP. UTP + Cytidine <=> UDP + CMP (R00516). Catalysed by uridine kinase: 136455931, 136460489, 136466447, 136467594, 136531500, 136542129, 136549987.
CMP <=> CDP. ATP + CMP <=> ADP + CDP (R00512, EC 2.7.4.14). Catalysed by UMP-CMP kinase: 136467864, 136475021, 136492956, 136496518, 136500582, 136500605, 136522223, 136530797.
CDP => CMP. CDP + H2O <=> CMP + Orthophosphate (R00514, EC 3.6.1.5). Catalysed by apyrase: 136477161, 136498297, 136500663, 136539787; apyrase: 136479666, 136481738, 136481777, 136505279, 136508229, 136508307, 136532054, 136545381, 136547503, 136552936.
dCTP => dCMP. dCTP + H2O <=> dCMP + Diphosphate (R01668, EC 3.6.1.12). Catalysed by dCTP diphosphatase: 136463339, 136463342, 136473622, 136493302, 136495950, 136496582.
dCMP => dUMP. dCMP + H2O <=> dUMP + Ammonia (R01663, EC 3.5.4.12). Catalysed by dCMP deaminase: 136453048, 136453306, 136459080.
dCMP => Deoxycytidine. dCMP + H2O <=> Deoxycytidine + Orthophosphate (R01664, EC 3.1.3.5, 3.1.3.89). Catalysed by 5'/3'-nucleotidase: 136452778, 136452820, 136456445, 136549530; 5'-deoxynucleotidase: 136458586, 136462820, 136462868, 136471273.
dCMP <=> dCDP. ATP + dCMP <=> ADP + dCDP (R01665, EC 2.7.4.14). Catalysed by UMP-CMP kinase: 136467864, 136475021, 136492956, 136496518, 136500582, 136500605, 136522223, 136530797.
2'-Deoxy-5-hydroxymethylcytidine-5'-diphosphate => 2'-Deoxy-5-hydroxymethylcytidine-5'-triphosphate. 2'-Deoxy-5-hydroxymethylcytidine-5'-diphosphate + ATP <=> 2'-Deoxy-5-hydroxymethylcytidine-5'-triphosphate + ADP (R00139, EC 2.7.4.6). Catalysed by nucleoside-diphosphate kinase: 136504557, 136504847, 136505514, 136505538, 136505566, 136508023, 136508160, 136512185, 136533756, 136533761, 136540261.
Deoxycytidine => Deoxyuridine. Deoxycytidine + H2O <=> Deoxyuridine + Ammonia (R02485, EC 3.5.4.5). Catalysed by cytidine deaminase: 136450337, 136452811, 136456451.
Cytidine => CMP. GTP + Cytidine <=> GDP + CMP (R00517, EC 2.7.1.48). Catalysed by uridine kinase: 136455931, 136460489, 136466447, 136467594, 136531500, 136542129, 136549987.
Cytidine => CMP. dATP + Cytidine <=> dADP + CMP (R01548). Catalysed by uridine kinase: 136455931, 136460489, 136466447, 136467594, 136531500, 136542129, 136549987.
Cytidine => Uridine. Cytidine + H2O <=> Uridine + Ammonia (R01878, EC 3.5.4.5). Catalysed by cytidine deaminase: 136450337, 136452811, 136456451.
Cytidine => CMP. dGTP + Cytidine <=> dGDP + CMP (R02091). Catalysed by uridine kinase: 136455931, 136460489, 136466447, 136467594, 136531500, 136542129, 136549987.
Cytidine => CMP. dCTP + Cytidine <=> dCDP + CMP (R02371). Catalysed by uridine kinase: 136455931, 136460489, 136466447, 136467594, 136531500, 136542129, 136549987.
Cytidine => CMP. dUTP + Cytidine <=> dUDP + CMP (R02372). Catalysed by uridine kinase: 136455931, 136460489, 136466447, 136467594, 136531500, 136542129, 136549987.
CTP => CDP. CTP + H2O <=> CDP + Orthophosphate (R00569, EC 3.6.1.5). Catalysed by apyrase: 136477161, 136498297, 136500663, 136539787; apyrase: 136479666, 136481738, 136481777, 136505279, 136508229, 136508307, 136532054, 136545381, 136547503, 136552936.
3'-UMP => Uridine. 3'-UMP + H2O <=> Uridine + Orthophosphate (R01877, EC 3.1.3.6). Catalysed by 5'/3'-nucleotidase: 136452778, 136452820, 136456445, 136549530.
3'-CMP => Cytidine. 3'-CMP + H2O <=> Cytidine + Orthophosphate (R02370, EC 3.1.3.6). Catalysed by 5'/3'-nucleotidase: 136452778, 136452820, 136456445, 136549530.

## Modules complete in this genome
Pyrimidine degradation, uracil => beta-alanine, thymine => 3-aminoisobutanoate (M00046)
Pyrimidine ribonucleotide biosynthesis, UMP => UDP/UTP,CDP/CTP (M00052)
Deoxyribonucleotide biosynthesis, ADP/GDP/CDP/UDP => dATP/dGTP/dCTP/dUTP (M00053)
Pyrimidine deoxyribonucleotide biosynthesis, UDP => dTTP (M00938)
